Glycerolipid metabolism - Alistipes ihumii
KEGG pathway aiu00561
Organism: Alistipes ihumii (Prokaryotes > Bacteria > Bacteroidota > Alistipes)
Projected from a reference pathway through KEGG orthologs, so not all of it need apply to this organism.
Class: Metabolism > Lipid metabolism

## Reactions
* 1-Acyl-sn-glycerol 3-phosphate => Phosphatidate. Phosphatidate + CoA <=> 1-Acyl-sn-glycerol 3-phosphate + Acyl-CoA (R02241, EC 2.3.1.51). Catalysed by 1-acyl-sn-glycerol-3-phosphate acyltransferase: NQ491_08280.
* Glycerol => sn-Glycerol 3-phosphate. ATP + Glycerol <=> ADP + sn-Glycerol 3-phosphate (R00847, EC 2.7.1.30). Catalysed by glycerol kinase: glpK (NQ491_01125).
* Acyl phosphate + sn-Glycerol 3-phosphate => 1-Acyl-sn-glycerol 3-phosphate. Acyl phosphate + sn-Glycerol 3-phosphate <=> 1-Acyl-sn-glycerol 3-phosphate + Orthophosphate (R12241, EC 2.3.1.275). Catalysed by acyl phosphate:glycerol-3-phosphate acyltransferase: plsY (NQ491_10240).
* D-Glyceraldehyde <=> D-Glycerate. D-Glyceraldehyde + NAD+ + H2O <=> D-Glycerate + NADH + H+ (R01752, EC 1.2.1.3). Catalysed by aldehyde dehydrogenase (NAD+): NQ491_06575.
* Glycerol <=> D-Glyceraldehyde. Glycerol + NADP+ <=> D-Glyceraldehyde + NADPH + H+ (R01041, EC 1.1.1.2). Catalysed by alcohol dehydrogenase (NADP+): NQ491_00890.
* Acyl-[acyl-carrier protein] => Acyl phosphate. Acyl-[acyl-carrier protein] + Orthophosphate <=> Acyl phosphate + Acyl-carrier protein (R12240, EC 2.3.1.274). Catalysed by phosphate acyltransferase: plsX (NQ491_10625).
